# Phytohormone action > gibberellin > modification and degradation > gibberellin 2-oxidase (Ga2-Ox)

Organism: Oryza alta
Source: MapMan bin assignment (PLAZA 5.0)

Genes assigned to this bin (9):
- GWHGAZTO005126
- GWHGAZTO033245
- GWHGAZTO035699
- GWHGAZTO036156
- GWHGAZTO040675
- GWHGAZTO057460
- GWHGAZTO082305
- GWHGAZTO084633
- GWHGAZTO085087

Identifier: 11.6.3.4
Parent bin: Phytohormone action > gibberellin > modification and degradation
